Menaquinone biosynthesis in Candidatus Minimicrobia vallesae

Genome GCF_018866205.1 (Other_Bacteria); 1 of 12 orthologous groups present.

- MenH, 2-succinyl-6-hydroxy-2,4-cyclohexadiene-1-carboxylate synthase (COG0596; EC 4.2.99.20): KOY49_RS01835 (WP_232736475.1, 268 aa), KOY49_RS02350 (WP_232736545.1, 159 aa)
Not found in this genome: MenF (COG1169), MenD (COG1165), MenC (COG1441), MenE/FadK (COG0318), MenB (COG0447), FadM (COG0824), MenA (COG1575), MqnA (COG1427), Add (COG1816), MtnN (COG0775), MqnD (COG2107)
